3-chlorocatechol degradation in Pigmentiphaga litoralis

Class: Aromatic compound metabolism. Proteins placed by automatic annotation (unreviewed entries).

Other members. Genes: FHW18_001264 (A0A7Y9IS65)
